EMBL GEMs Phormidium tenue NIES 30: Carbohydrates and related molecules
Organism: Phormidium tenue NIES 30
11 reactions and 6 genes.
The model file names no subsystems; reactions are grouped by the subsystem or pathway that their identifiers have in BiGG, VMH, KEGG or MetaCyc, so a group may be only a fragment of its pathway.

1. Alpha amylase, EC 3.2.1.1
   Starch → Dextrin  (extracellular space)
   Genes: WP_073609547.1

2. Aldehyde dehydrogenase  aminoacetaldehyde  NAD
   H2O + NAD+ + Aminoacetaldehyde → Glycine + H+ + NADH  (cytosol)

3. Aldehyde dehydrogenase  hexanal  NAD, EC 1.2.1.3, 1.2.1.36, 1.2.1.48
   H2O + NAD+ + Hexanal → 2 H+ + Hexanoate (n-C6:0) + NADH  (cytosol)

4. Beta glucosidase  cellobiose, EC 3.2.1.21, 3.2.1.74
   H2O + Cellobiose → 2 D-Glucose  (extracellular space)
   Genes: WP_073606507.1

5. Beta glucosidase  methyl alpha D glucoside, EC 3.2.1.21
   H2O + Alpha Methyl D glucoside → D-Glucose + Methanol  (extracellular space)
   Genes: WP_073606507.1

6. Beta glucosidase, EC 3.2.1.21
   H2O + Beta Methylglucoside → D-Glucose + Methanol  (extracellular space)
   Genes: WP_073606507.1

7. FORAMD, EC 3.5.1.49
   H2O + Formamide → Formate + Ammonium  (cytosol)
   Genes: WP_073609220.1 or WP_073610239.1

8. Gluconokinase, EC 2.7.1.12
   ATP + D Gluconate → 6-Phospho-D-gluconate + ADP + H+  (cytosol)
   Genes: WP_073609053.1

9. Inositol catabolic reactions  lumped
   ATP + 2-Inosose → ADP + Dihydroxyacetone phosphate + 2 H+ + Malonate semialdehyde  (cytosol)

10. Methyl cis aconitase
   2-Methylcitrate ⇌ Methylisocitrate  (cytosol)

11. Salicin 6 phosphate glucohydrolase, EC 3.2.1.86
   H2O + Salicin 6-phosphate → D-Glucose 6-phosphate + 2 Hydroxymethyl phenol  (cytosol)
   Genes: WP_073611192.1